KBase model GCF_000754265.1: Transport
Organism: Candidatus Palibaumannia cicadellinicola
15 reactions and 8 genes.
The model file names no subsystems; reactions are grouped by the subsystem or pathway that their identifiers have in BiGG, VMH, KEGG or MetaCyc, so a group may be only a fragment of its pathway.

- PPi [cytosol] + H+ [cytosol] => PPi [extracellular space] + H+ [extracellular space]. phosphate ABC transporter permease protein, encoded by IM45_RS00310.
- Phosphoenolpyruvate [cytosol] + Salicin [extracellular space] <=> Pyruvate [cytosol] + Salicin-6P [cytosol]. salicin transport via PEP:Pyr PTS, encoded by IM45_RS00400.
- 0.5 O2 [cytosol] + 2.5 H+ [cytosol] + Ubiquinol-8 [cytosol] => H2O [cytosol] + 2.5 H+ [extracellular space] + Ubiquinone-8 [cytosol]. cytochrome oxidase bo3 (ubiquinol-8: 2.5 protons), encoded by IM45_RS01530 or IM45_RS01540 or IM45_RS01535.
- L-Aspartate [extracellular space] + H+ [extracellular space] <=> L-Aspartate [cytosol] + H+ [cytosol]. Aspartate-H+ symport, encoded by IM45_RS00610.
- Phosphate [extracellular space] + H+ [extracellular space] <=> Phosphate [cytosol] + H+ [cytosol]. Inorganic phosphate transporter (EC 2.A.20.-.-), encoded by IM45_RS00310.
- Co2+ [cytosol] <=> Co2+ [extracellular space]. cobalt transport in/out via permease (no H+), encoded by IM45_RS00725.
- H2O [cytosol] + ATP [cytosol] + Mn2+ [extracellular space] => ADP [cytosol] + Phosphate [cytosol] + Mn2+ [cytosol] + H+ [cytosol]. ABC-type manganese permease complex (EC 3.6.3.35, 3.A.1.15.-, 7.2.2.c), encoded by IM45_RS00600.
- O2 [extracellular space] <=> O2 [cytosol]. O2 transport via diffusion, no gene assigned.
- CO2 [extracellular space] <=> CO2 [cytosol]. CO2 transporter via diffusion, no gene assigned.
- 4-Hydroxy-benzylalcohol [cytosol] => 4-Hydroxy-benzylalcohol [extracellular space]. transport of 4-hydroxybenzyl alcohol [extraorganism-cytosol](passive), no gene assigned.
- Cl- [extracellular space] => Cl- [cytosol]. chlorideion transport out via diffusion, no gene assigned.
- H2O [cytosol] + ATP [cytosol] + Cu2+ [extracellular space] => ADP [cytosol] + Phosphate [cytosol] + Cu2+ [cytosol] + H+ [cytosol]. Copper transport via ABC system, no gene assigned.
- NH3 [extracellular space] => NH3 [cytosol]. Ammonia transport via diffusion, no gene assigned.
- H2O [cytosol] + ATP [cytosol] + Mg [extracellular space] => ADP [cytosol] + Phosphate [cytosol] + H+ [cytosol] + Mg [cytosol]. Mg2+-importing ATPase (EC 3.6.3.2, 7.2.2.m), no gene assigned.
- Mg [cytosol] <=> Mg [extracellular space]. magnesium transport in/out via permease (no H+) (EC 1.A.35.-.-), encoded by IM45_RS00725.

Genes: IM45_RS00310, IM45_RS00400, IM45_RS01530, IM45_RS01540, IM45_RS01535, IM45_RS00610, IM45_RS00725, IM45_RS00600